Organism: Homo sapiens
Evidence: text mining, prediction, high-throughput screens or automatic expansion of pathway diagrams; not curated as such by hand

Text-mined or predicted regulation:
1. Transcription factors without a cited paper, each regulates transcription of [this gene product]: CEBPA, CTCF, E2F1, EGR1, ETS1, FOXA1, PRDM14, SPI1, STAT1, TFAP2C [PAZAR, DoRothEA confidence D]; GLYR1 [ReMap, DoRothEA confidence D]

Target: HERC4
Identifier: Q5GLZ8
Protein name: Probable E3 ubiquitin-protein ligase HERC4